Organism: Populus trichocarpa. PlantSEED functional roles with their genes and reactions; genes were assigned by protein similarity to curated Arabidopsis enzymes.

Alternative oxidase, ubiquinol oxidase (EC 1.10.3.11)
  genes: Potri.003G103900, Potri.012G001500, Potri.012G001600, Potri.015G019800
  O2 [inside] + 4 H+ [inside] + 2 Ubiquinol-8 [inside] => 2 H2O [inside] + 4 H+ [outside] + 2 Ubiquinone-8 [inside]

PlantSEED subsystem: Quinol oxidases (mitochondrial).
Class: Energy